Lipoate biosynthesis in Panacibacter ginsenosidivorans Gsoil1550

Genome GCF_007971225.1 (Bacteroidota); 2 of 3 orthologous groups present.

- LipA, Lipoate synthase (COG0320; EC 2.8.1.8): FRZ67_RS02345 (WP_147188001.1, 305 aa)
- LipB, Lipoate-protein ligase B (COG0321; EC 2.3.1.181): FRZ67_RS07095 (WP_147188867.1, 226 aa)
Not found in this genome: LplA (COG0095)
